A KEGG organism pathway
Organism: Comamonas sp. B21-038 (Prokaryotes > Bacteria > Betaproteobacteria > Comamonas)
The steps and any description are KEGG's general ones. This genome's genes are matched to them by orthology.
Only part of this genome's gene assignments is listed here.

## Reactions
* GDP-mannose => GDP-4-dehydro-6-deoxy-D-mannose. GDP-mannose <=> GDP-4-dehydro-6-deoxy-D-mannose + H2O (R00888, EC 4.2.1.47). Catalysed by GDPmannose 4,6-dehydratase: gmd (MJ205_19520).
* D-Fructose 1,6-bisphosphate <=> D-Glyceraldehyde 3-phosphate. D-Fructose 1,6-bisphosphate <=> Glycerone phosphate + D-Glyceraldehyde 3-phosphate (R01068, EC 4.1.2.13). Catalysed by fructose-bisphosphate aldolase, class II: fba (MJ205_18340).
* D-Glyceraldehyde 3-phosphate <=> Glycerone phosphate (R01015, EC 5.3.1.1). Catalysed by triosephosphate isomerase (TIM): tpiA (MJ205_03980).
* D-Fructose 1-phosphate <=> Glycerone phosphate + D-Glyceraldehyde (R02568, EC 4.1.2.13). Catalysed by fructose-bisphosphate aldolase, class II: fba.
* D-Mannose => D-Mannose 6-phosphate. Protein N(pi)-phospho-L-histidine + D-Mannose <=> Protein histidine + D-Mannose 6-phosphate (R02630, EC 2.7.1.191). Catalysed by mannose PTS system EIIA component: MJ205_21625.
* L-Rhamnonate => 2-Dehydro-3-deoxy-L-rhamnonate. L-Rhamnonate <=> 2-Dehydro-3-deoxy-L-rhamnonate + H2O (R03774, EC 4.2.1.90). Catalysed by L-rhamnonate dehydratase: rhmD (MJ205_01445).

This pathway is Fructose and mannose metabolism - Comamonas sp. B21-038.
KEGG pathway comb00051
Class: Metabolism > Carbohydrate metabolism

## Modules complete in this genome
* GDP-6-deoxy-Tal biosynthesis, GDP-Man => GDP-6-deoxy-Tal (M01019)
